Organism: Brassica oleracea
Source: MapMan bin assignment (PLAZA 5.0)

Genes assigned to this bin (7):
BolSC44t60845H, BolSC37t60771H, BolC2t10573H, BolSC46t60984H, BolSC45t60879H, BolSC29t60570H, BolC6t36193H

MapMan bin: Photosynthesis > photophosphorylation > ATP synthase complex > membrane CF0 subcomplex > subunit c
Identifier: 1.1.9.1.4
Parent bin: Photosynthesis > photophosphorylation > ATP synthase complex > membrane CF0 subcomplex
